A KEGG organism pathway
Organism: Nitrospira sp. KM1 (Prokaryotes > Bacteria > Nitrospirota > Nitrospira)
Derived from the reference map by orthology, which does not show that the pathway is active here.
Only part of this genome's gene assignments is listed here.

Reactions
* 4-Methylcatechol => 2-Hydroxy-5-methyl-cis,cis-muconic semialdehyde. 4-Methylcatechol + Oxygen <=> 2-Hydroxy-5-methyl-cis,cis-muconic semialdehyde (R05295, EC 1.13.11.2). Catalysed by catechol 2,3-dioxygenase: W02_24010.
* 2-Hydroxy-5-methyl-cis,cis-muconate <=> 2-Oxo-5-methyl-cis-muconate (R05389, EC 5.3.2.6). Catalysed by 4-oxalocrotonate tautomerase: W02_09390.
* 2,3-Dihydroxytoluene => 2-Hydroxy-6-keto-2,4-heptadienoate. 2,3-Dihydroxytoluene + Oxygen <=> 2-Hydroxy-6-keto-2,4-heptadienoate (R04089, EC 1.13.11.2). Catalysed by catechol 2,3-dioxygenase: W02_24010.

Name of this pathway: Xylene degradation - Nitrospira sp. KM1
KEGG pathway nif00622
Class: Metabolism > Xenobiotics biodegradation and metabolism
